A KEGG organism pathway
Organism: Desulfobulbus oralis (Prokaryotes > Bacteria > Thermodesulfobacteriota > Desulfobulbus)
Derived from the reference map by orthology, which does not show that the pathway is active here.

## Genes
CAY53_10795: DNA-directed RNA polymerase subunit beta [K03043; EC 2.7.7.6]
CAY53_10790: DNA-directed RNA polymerase subunit beta' [K03046; EC 2.7.7.6]
CAY53_10625: DNA-directed RNA polymerase subunit alpha [K03040; EC 2.7.7.6]
CAY53_02725: DNA-directed RNA polymerase subunit omega [K03060; EC 2.7.7.6]

Name of this pathway: RNA polymerase - Desulfobulbus oralis
KEGG pathway deo03020
Class: Genetic Information Processing > Transcription
